# Photosynthesis > photophosphorylation > photosystem I > LHC-I complex > component LHCa1

Organism: Vaccinium macrocarpon
Source: MapMan bin assignment (PLAZA 5.0)

Genes assigned to this bin (1):
- vmacro04877

Identifier: 1.1.4.1.1
Parent bin: Photosynthesis > photophosphorylation > photosystem I > LHC-I complex
